MapMan bin: Lipid metabolism > lipid droplet-associated activities > lipid droplet structural protein (OLEOSIN/OLO)
Species: Oryza sativa Kitaake
Database: MapMan bin assignment (PLAZA 5.0)
Identifier: 5.9.2
Parent bin: Lipid metabolism > lipid droplet-associated activities

Genes assigned to this bin (7):
- OsKitaake01g258700
- OsKitaake03g302500
- OsKitaake04g214600
- OsKitaake05g274000
- OsKitaake06g155100
- OsKitaake07g104900
- OsKitaake09g054000
